# Lysine biosynthesis - Sphingomonas bisphenolicum
KEGG pathway sbin00300
Organism: Sphingomonas bisphenolicum (Prokaryotes > Bacteria > Alphaproteobacteria > Sphingomonas)
Genes are placed on KEGG's reference pathway by orthology. The organism may not use every step.
Class: Metabolism > Amino acid metabolism

Lysine biosynthesis, succinyl-DAP pathway, aspartate => lysine (module M00016, complete in this genome)
1) L-Aspartate => 4-Phospho-L-aspartate. ATP + L-Aspartate <=> ADP + 4-Phospho-L-aspartate (R00480, EC 2.7.2.4). Catalysed by aspartate kinase: SBA_ch1_14940.
2) 4-Phospho-L-aspartate => L-Aspartate 4-semialdehyde. L-Aspartate 4-semialdehyde + Orthophosphate + NADP+ <=> 4-Phospho-L-aspartate + NADPH + H+ (R02291, EC 1.2.1.11). Catalysed by aspartate-semialdehyde dehydrogenase: asd (SBA_ch1_24560).
3) L-Aspartate 4-semialdehyde => (2S,4S)-4-Hydroxy-2,3,4,5-tetrahydrodipicolinate. L-Aspartate 4-semialdehyde + Pyruvate <=> (2S,4S)-4-Hydroxy-2,3,4,5-tetrahydrodipicolinate + H2O (R10147, EC 4.3.3.7). Catalysed by 4-hydroxy-tetrahydrodipicolinate synthase: dapA (SBA_ch1_03710).
4) (2S,4S)-4-Hydroxy-2,3,4,5-tetrahydrodipicolinate => 2,3,4,5-Tetrahydrodipicolinate. 2,3,4,5-Tetrahydrodipicolinate + NAD+ + H2O <=> (2S,4S)-4-Hydroxy-2,3,4,5-tetrahydrodipicolinate + NADH + H+ (R04198, EC 1.17.1.8). Catalysed by 4-hydroxy-tetrahydrodipicolinate reductase: dapB (SBA_ch1_25990). Alternatively: 2,3,4,5-Tetrahydrodipicolinate + NADP+ + H2O <=> (2S,4S)-4-Hydroxy-2,3,4,5-tetrahydrodipicolinate + NADPH + H+ (R04199, EC 1.17.1.8). Catalysed by 4-hydroxy-tetrahydrodipicolinate reductase: dapB.
5) 2,3,4,5-Tetrahydrodipicolinate => N-Succinyl-2-L-amino-6-oxoheptanedioate. Succinyl-CoA + 2,3,4,5-Tetrahydrodipicolinate + H2O <=> CoA + N-Succinyl-2-L-amino-6-oxoheptanedioate (R04365, EC 2.3.1.117). Catalysed by 2,3,4,5-tetrahydropyridine-2,6-dicarboxylate N-succinyltransferase: dapD (SBA_ch1_11460).
6) N-Succinyl-2-L-amino-6-oxoheptanedioate <=> N-Succinyl-LL-2,6-diaminoheptanedioate. N-Succinyl-LL-2,6-diaminoheptanedioate + 2-Oxoglutarate <=> N-Succinyl-2-L-amino-6-oxoheptanedioate + L-Glutamate (R04475, EC 2.6.1.17). Catalysed by acetylornithine/N-succinyldiaminopimelate aminotransferase: argD1 (SBA_ch1_12360); N-succinyldiaminopimelate aminotransferase: SBA_ch1_09430.
7) N-Succinyl-LL-2,6-diaminoheptanedioate => LL-2,6-Diaminoheptanedioate. N-Succinyl-LL-2,6-diaminoheptanedioate + H2O <=> Succinate + LL-2,6-Diaminoheptanedioate (R02734, EC 3.5.1.18). Catalysed by succinyl-diaminopimelate desuccinylase: dapE (SBA_ch1_36570).
8) LL-2,6-Diaminoheptanedioate <=> meso-2,6-Diaminoheptanedioate (R02735, EC 5.1.1.7). Catalysed by diaminopimelate epimerase: dapF (SBA_ch1_14590).
9) meso-2,6-Diaminoheptanedioate => L-Lysine. meso-2,6-Diaminoheptanedioate <=> L-Lysine + CO2 (R00451, EC 4.1.1.20). Catalysed by diaminopimelate decarboxylase: lysA (SBA_ch1_00330), SBA_ch1_32530.

Further reactions
- meso-2,6-Diaminoheptanedioate => UDP-N-acetylmuramoyl-L-alanyl-gamma-D-glutamyl-meso-2,6-diaminopimelate. ATP + UDP-N-acetylmuramoyl-L-alanyl-D-glutamate + meso-2,6-Diaminoheptanedioate <=> ADP + Orthophosphate + UDP-N-acetylmuramoyl-L-alanyl-gamma-D-glutamyl-meso-2,6-diaminopimelate (R02788, EC 6.3.2.13). Catalysed by UDP-N-acetylmuramoyl-L-alanyl-D-glutamate--2,6-diaminopimelate ligase: murE (SBA_ch1_35060).
- UDP-N-acetylmuramoyl-L-alanyl-gamma-D-glutamyl-meso-2,6-diaminopimelate => UDP-N-acetylmuramoyl-L-alanyl-D-glutamyl-6-carboxy-L-lysyl-D-alanyl-D-alanine. ATP + UDP-N-acetylmuramoyl-L-alanyl-gamma-D-glutamyl-meso-2,6-diaminopimelate + D-Alanyl-D-alanine <=> ADP + Orthophosphate + UDP-N-acetylmuramoyl-L-alanyl-D-glutamyl-6-carboxy-L-lysyl-D-alanyl-D-alanine (R04617, EC 6.3.2.10). Catalysed by UDP-N-acetylmuramoyl-tripeptide--D-alanyl-D-alanine ligase: murF (SBA_ch1_35050).
- L-Homoserine <=> L-Aspartate 4-semialdehyde. L-Homoserine + NAD+ <=> L-Aspartate 4-semialdehyde + NADH + H+ (R01773, EC 1.1.1.3). Catalysed by homoserine dehydrogenase: SBA_ch1_03030.
- L-Homoserine <=> L-Aspartate 4-semialdehyde. L-Homoserine + NADP+ <=> L-Aspartate 4-semialdehyde + NADPH + H+ (R01775, EC 1.1.1.3). Catalysed by homoserine dehydrogenase: SBA_ch1_03030.

Modules complete in this genome
- Lysine biosynthesis, succinyl-DAP pathway, aspartate => lysine (M00016)
